Organism: Avicennia marina
Source: MapMan bin assignment (PLAZA 5.0)

Genes assigned to this bin (8):
MSTRG.1832, MSTRG.13867, MSTRG.8915, MSTRG.25648, MSTRG.3618, MSTRG.12691, MSTRG.12692, MSTRG.6043

MapMan bin: Solute transport > carrier-mediated transport > CPA superfamily > CPA-2 family > proton:monovalent cation antiporter (CHX)
Identifier: 24.2.8.2.1
Parent bin: Solute transport > carrier-mediated transport > CPA superfamily > CPA-2 family
